Organism: Intestinimonas butyriciproducens. Proteins placed by automatic annotation (unreviewed entries).

Sub-pathway: chorismate from D-erythrose 4-phosphate and phosphoenolpyruvate
Step 2 of 7: 3-dehydroquinate synthase (EC 4.2.3.4). Genes: aroB (IB211_03073, A0A0S2W7Y6)
  7-phospho-2-dehydro-3-deoxy-D-arabino-heptonate = 3-dehydroquinate + phosphate [RHEA:21968]
Step 3 of 7: 3-dehydroquinate dehydratase (EC 4.2.1.10). Genes: aroQ (IB211_03078, A0A0S2W7Y5)
  3-dehydroquinate = 3-dehydroshikimate + H2O [RHEA:21096]
Step 4 of 7: shikimate dehydrogenase (NADP(+)) (EC 1.1.1.25). Genes: aroE (IB211_03079, A0A0S2W819)
  shikimate + NADP(+) = 3-dehydroshikimate + NADPH + H(+) [RHEA:17737]
Step 5 of 7: shikimate kinase (EC 2.7.1.71). Genes: aroK (IB211_00130c, A0A0S2VZJ0), aroK (IB211_03077, A0A0S2W803)
  shikimate + ATP = 3-phosphoshikimate + ADP + H(+) [RHEA:13121]
Step 6 of 7: 3-phosphoshikimate 1-carboxyvinyltransferase (EC 2.5.1.19). Genes: aroA (IB211_03074, A0A0S2W807)
  3-phosphoshikimate + phosphoenolpyruvate = 5-O-(1-carboxyvinyl)-3-phosphoshikimate + phosphate [RHEA:21256]
Step 7 of 7: chorismate synthase (EC 4.2.3.5). Genes: aroC (IB211_03075, A0A0S2W7Y0)
  5-O-(1-carboxyvinyl)-3-phosphoshikimate = chorismate + phosphate [RHEA:21020]

Pathway: chorismate biosynthesis (metabolic intermediate biosynthesis) in Intestinimonas butyriciproducens.
